Organism: Tarenaya hassleriana
Source: PlantRegMap
Method: promoter scan with the factor's binding motif, no further support

Genes with the motif in their promoter (1113):
LOC104817543, LOC104808823, LOC104820067, LOC104811543, LOC104818593, LOC104819449, LOC104803695, LOC104812597, LOC104802125, LOC104823150, LOC104827007, LOC104817823, LOC104827258, LOC104810268, LOC104812426, LOC104813342, LOC104815762, LOC104805385, LOC104817544, LOC104801054, LOC104806396, LOC104812904, LOC104808727, LOC104816110, LOC104811169,
LOC104810103, LOC104812221, LOC104803137, LOC104819715, LOC104821380, LOC104826806, LOC104800280, LOC104823945, LOC104807843, LOC104821171, LOC104816258, LOC104818170, LOC104801911, LOC104805075, LOC104807604, LOC104821118, LOC104823656, LOC104814410, LOC104820049, LOC104814078, LOC104809585, LOC104819906, LOC104819049, LOC104827585, LOC104801712,
LOC104813848, LOC104800700, LOC104806112, LOC104800231, LOC104824253, LOC104799337, LOC104805701, LOC104806829, LOC104813363, LOC104802510, LOC104824550, LOC104800147, LOC104806864, LOC104814273, LOC104823285, LOC104825076, LOC104819277, LOC104816407, LOC104824893, LOC104801076, LOC104808750, LOC104808114, LOC104806629, LOC104811730, LOC104804952,
LOC104816883, LOC104816349, TRNAR-ACG, LOC104816377, LOC104827085, LOC104822113, LOC104810280, LOC104809127, LOC104806429, LOC104802626, LOC104808991, LOC104811943, LOC104820430, LOC104819932, LOC104818438, LOC104822345, LOC104801673, LOC104806663, LOC104818674, LOC104819857, LOC104818255, LOC104822519, LOC104810659, LOC104810030, LOC104818786,
LOC104822314, LOC104823763, LOC104803987, LOC104799319, LOC104817666, LOC104821350, LOC104822820, LOC104813648, LOC104816747, LOC104812971, LOC104802972, LOC104804117, LOC104826867, LOC104825043, LOC104810477, LOC104808843, LOC104808030, LOC104798416, LOC104804006, LOC104806878, LOC104799898, LOC104826667, LOC104824815, LOC104821764, LOC104807495,
LOC104825003, LOC104815474, LOC104823215, LOC104823022, LOC104813155, LOC104822126, LOC104815417, LOC104823503, LOC104822465, LOC104808864, LOC104817753, LOC104810652, LOC104825632, LOC104826438, LOC104814796, LOC104827610, LOC104800618, LOC104802919, LOC104819216, LOC104801786, LOC104821095, LOC104808903, LOC104816927, LOC104826832, LOC104800900,
LOC104812881, LOC104825900, LOC104825185, LOC104822265, TRNAW-CCA, LOC104819742, LOC104803707, LOC104810088, LOC104810885, LOC104800121, LOC104822176, LOC104820830, LOC104823469, LOC104813917, LOC104814894, LOC104817708, LOC104818065, LOC104823256, LOC104801191, LOC104812024, LOC104819945, LOC104804868, LOC104806279, LOC104813918, LOC104820000,
LOC104816793, LOC104822234, LOC104812883, LOC104827000, LOC104812096, LOC104801647, LOC104810816, LOC104825079, LOC104800311, LOC104799784, LOC104816403, LOC104823975, LOC104808989, LOC104819487, LOC104818642, LOC104799839, LOC104825333, LOC104822661, LOC104814969, LOC104821010, LOC104818860, LOC104818595, LOC104811086, LOC104814077, LOC104815295,
LOC104809980, LOC104805356, LOC104811752, LOC104825307, LOC104807356, LOC104805497, LOC104823306, LOC104802350, LOC104814978, LOC104809437, LOC104823131, LOC104825014, LOC104816257, LOC104816309, LOC104817065, LOC104819579, LOC104804875, LOC104811322, LOC104821619, LOC104806810, LOC104803079, LOC104812058, LOC104811535, LOC104822119, LOC104802366,
LOC104805034, LOC104821840, LOC104817170, LOC104803581, LOC104824880, LOC104803719, LOC104815292, LOC104807041, LOC104823470, LOC104810146, LOC104806517, LOC104810708, LOC104802147, LOC104824851, LOC104817518, LOC104808600, LOC104813110, LOC104813412, LOC104813552, LOC104825943, LOC104820306, LOC104798645, LOC104820717, LOC104816666, LOC104813811,
LOC104805456, LOC104815497, LOC104800108, LOC104824622, LOC104817787, LOC104798612, LOC104803203, LOC104814582, LOC104800254, LOC104799651, LOC104810223, LOC104801870, LOC104813211, LOC104820513, LOC104827584, LOC104815233, LOC104816444, LOC104811663, LOC104810219, LOC104803991, LOC104799446, LOC104818738, LOC104817325, LOC104821152, LOC104806503,
LOC104804386, LOC104827652, LOC104826468, LOC104815418, LOC104813309, LOC104826577, LOC104812145, LOC104804297, LOC104801006, LOC104799329, LOC104820891, LOC104815363, LOC104826162, LOC104821549, LOC104821111, LOC104811521, LOC104815322, LOC104810821, LOC104822920, LOC104821176, LOC104824399, LOC104826707, LOC104813083, LOC104825091, LOC104801552,
LOC104822983, LOC104817253, TRNAQ-CUG, LOC104825401, LOC104824251, LOC104807051, LOC104814404, LOC104823894, LOC104817051, LOC104809646, LOC104810790, LOC104821896, LOC104799556, LOC104815219, LOC104800499, LOC104823549, LOC104812846, LOC104810023, LOC104815753, LOC104810455, LOC104821994, LOC104803183, LOC104802020, LOC104822629, LOC104802419,
LOC104822837, LOC104827144, LOC104822190, LOC104821925, LOC104800093, LOC104824024, LOC104802671, LOC104803213, LOC104814977, LOC104805357, LOC104826804, LOC104816867, LOC104816363, LOC104807723, LOC104824826, LOC104815656, LOC104826340, LOC104823918, LOC104808496, LOC104824392, LOC104818915, LOC104815152, LOC104819389, LOC104798584, LOC104803186,
LOC104808238, LOC104811415, LOC104824656, LOC104816369, LOC104820284, LOC104798992, LOC104807550, LOC104819975, LOC104799604, LOC104810776, LOC104808251, LOC104822434, LOC104817478, LOC104820275, LOC104803952, LOC104814151, LOC104823727, LOC104812510, LOC104799524, LOC104822909, LOC104826644, LOC104823422, LOC104827239, LOC104821468, LOC104816438,
LOC104801913, LOC104815898, LOC104822347, LOC104803585, LOC104824779, LOC104809543, LOC104802047, LOC104816799, LOC104815717, LOC104806093, LOC104815608, LOC104818032, LOC104824627, LOC104821991, LOC104818956, LOC104802520, LOC104816629, LOC104818858, LOC104798370, LOC104801301, LOC104820320, LOC104816365, LOC104818685, LOC104821626, LOC104815365,
TRNAT-UGU, LOC104809805, LOC104824650, LOC104817201, LOC104819527, LOC104800060, LOC104820909, LOC104820563, LOC104818597, LOC104812313, LOC104825380, LOC104809107, LOC104806891, LOC104810594, LOC104821349, LOC104807296, LOC104817140, LOC104800795, LOC104815532, LOC104811885, LOC104816291, LOC104826558, LOC104805707, LOC104814496, LOC104803363,
LOC104818302, LOC104805517, LOC104806054, LOC104818988, LOC104822618, LOC104818480, LOC104825646, LOC104811884, LOC104815534, LOC104823096, LOC104815503, LOC104825918, LOC104817944, LOC104808973, LOC104810526, LOC104818180, LOC104825670, LOC104815525, LOC104806192, LOC104823974, LOC104825588, LOC104813729, LOC104804396, LOC104803960, LOC104826726,
LOC104804360, LOC104806642, LOC104801687, LOC104823079, LOC104813055, LOC104821114, LOC104811693, LOC104806194, LOC104806662, LOC104819130, LOC104824610, LOC104806195, LOC104800796, LOC104820511, LOC104820029, LOC104810270, LOC104816172, LOC104811731, LOC104807012, LOC104820278, LOC104814737, LOC104820893, LOC104819641, LOC104827529, LOC104822216,
LOC104824471, LOC104806330, LOC104823349, LOC104804015, LOC104814885, LOC104822069, LOC104817570, LOC104808715, LOC104827442, LOC104816862, LOC104808051, LOC104823965, LOC104814532, LOC104818030, LOC104820859, LOC104803647, LOC104815044, LOC104799503, LOC104801784, LOC104800303, LOC104813288, LOC104820769, LOC104821763, LOC104827204, LOC104814675,
LOC104820883, LOC104824232, LOC104806519, LOC104804296, LOC104817145, LOC104824149, LOC104798856, LOC104814545, LOC104799999, LOC104820098, LOC104820911, LOC104818078, LOC104819271, LOC104810980, LOC104815159, LOC104817163, LOC104818107, LOC104820256, LOC104811066, LOC104815402, LOC104818329, LOC104822003, LOC104821182, LOC104808999, LOC104804298,
LOC104823155, LOC104813095, LOC104811586, LOC104824099, LOC104826913, LOC104801168, LOC104803400, LOC104806638, LOC104820087, LOC104826730, LOC104814335, LOC104816771, LOC104813586, LOC104816089, LOC104814792, LOC104824116, LOC104804163, LOC104802678, LOC104813450, LOC104822106, LOC104810764, LOC104801120, LOC104805044, LOC104818910, LOC104822061,
LOC104806000, LOC104819227, LOC104800262, LOC104814084, LOC104811534, LOC104806397, LOC104804043, LOC104816991, LOC104802670, LOC104823437, LOC104817496, LOC104809504, LOC104823002, LOC104806623, LOC104827200, LOC104815409, LOC104813413, LOC104811639, LOC104814494, LOC104821708, LOC104813630, LOC104807815, LOC104807091, LOC104815578, LOC104812869,
LOC104814589, LOC104817869, LOC104809947, LOC104816165, LOC104800415, LOC104803894, LOC104805872, LOC104814856, LOC104809355, LOC104822701, LOC104803692, LOC104817693, LOC104821464, LOC104821682, LOC104801605, LOC104804592, LOC104817538, LOC104801471, LOC104812337, LOC104814878, LOC104818288, LOC104825803, LOC104799584, LOC104817763, LOC104805870,
LOC104819727, LOC104827240, LOC104825601, LOC104821276, LOC104801772, LOC104817683, LOC104813324, LOC104816276, LOC104811976, LOC104799222, LOC104800417, LOC104806213, LOC104824153, LOC104817575, LOC104798412, LOC104809556, LOC104804115, LOC104825524, LOC104806913, LOC104826109, LOC104811671, LOC104819643, LOC104811531, LOC104804737, LOC104801653,
LOC104821692, LOC104821385, LOC104823778, LOC104822096, LOC104815816, LOC104803918, LOC104811836, LOC104824496, LOC104806897, LOC104827250, LOC104810419, LOC104810399, LOC104824721, LOC104798864, LOC104817488, LOC104814093, LOC104798812, LOC104823320, LOC104814348, LOC104805516, LOC104806053, LOC104804886, LOC104802032, LOC104806682, LOC104807513,
LOC104808302, LOC104812747, LOC104807795, LOC104799265, LOC104809987, LOC104799450, LOC104807276, LOC104805777, LOC104807658, LOC104817268, LOC104822066, LOC104809726, LOC104799434, TRNAL-AAG, LOC104818825, LOC104810808, LOC104823236, LOC104826933, LOC104798962, LOC104817764, LOC104802582, LOC104803237, LOC104812737, LOC104826327, LOC104824840,
LOC104798807, LOC104827045, LOC104806639, LOC104811512, LOC104826768, LOC104811624, LOC104809411, LOC104818913, LOC104809895, LOC104823592, LOC104814493, LOC104825867, LOC104809890, LOC104803065, LOC104823934, LOC104814313, LOC104811751, LOC104801024, LOC104818426, LOC104825557, LOC104818234, LOC104806557, LOC104827588, LOC104820984, LOC104821748,
LOC104823364, LOC104810313, LOC104822943, LOC104817273, LOC104823861, LOC104802505, LOC104821934, LOC104803368, LOC104824800, LOC104815045, LOC104800975, LOC104810359, LOC104821269, LOC104826076, LOC104821579, LOC104812093, LOC104802114, LOC104810879, LOC104807576, LOC104809323, LOC104811038, LOC104806974, LOC104802786, LOC104801145, LOC104822691,
LOC104817339, LOC104819598, LOC104805916, LOC104823803, LOC104802101, LOC104819608, LOC104827136, LOC104816081, LOC104821955, LOC104802022, LOC104812059, LOC104814011, LOC104815243, LOC104813268, LOC104812240, LOC104812784, LOC104820217, LOC104817691, LOC104815425, LOC104800141, LOC104808699, LOC104807956, LOC104824561, LOC104802479, LOC104811511,
LOC104817652, LOC104823226, LOC104807691, LOC104814579, LOC104817501, LOC104819319, LOC104814486, LOC104800946, LOC104822496, LOC104822053, LOC104807252, LOC104806613, LOC104818933, TRNAN-GUU, LOC104810447, LOC104814718, LOC104818751, LOC104810445, LOC104806887, LOC104823102, LOC104823235, LOC104813347, LOC104805499, LOC104798379, LOC104824188,
LOC104821871, LOC104807655, LOC104822630, LOC104819677, LOC104813177, LOC104816764, LOC104800376, LOC104827290, LOC104818576, LOC104821620, LOC104825426, LOC104825308, LOC104825089, LOC104822816, LOC104819993, LOC104802481, LOC104820508, LOC104818583, TRNAI-AAU, LOC104818875, LOC104798420, LOC104826876, LOC104814115, LOC104815046, LOC104805109,
LOC104805477, LOC104814150, LOC104814148, LOC104814100, LOC104817639, LOC104806846, LOC104827601, LOC104815213, LOC104813820, LOC104813548, LOC104804000, LOC104799143, LOC104803096, LOC104817517, LOC104806614, LOC104802103, LOC104824050, LOC104811842, LOC104808792, LOC104814864, LOC104802652, LOC104822784, LOC104803199, LOC104819078, LOC104809847,
LOC104821860, LOC104813075, LOC104813667, LOC104799733, LOC104813127, LOC104818124, LOC104814789, LOC104803992, LOC104798403, LOC104802365, LOC104799033, LOC104825940, LOC104806823, LOC104823025, LOC104817166, LOC104819420, LOC104808291, LOC104822955, LOC104809519, LOC104808825, LOC104808897, LOC104802406, LOC104814629, LOC104798387, LOC104827187,
LOC104819796, LOC104815551, LOC104816617, LOC104799225, LOC104810990, LOC104826919, LOC104825495, LOC104818115, LOC104825857, LOC104825851, LOC104827207, LOC104824793, LOC104825653, LOC104826367, LOC104805379, LOC104821321, LOC104799343, LOC104812867, LOC104826650, LOC104810717, LOC104802444, LOC104802287, LOC104821747, LOC104817213, LOC104826538,
LOC104823101, LOC104802008, LOC104823026, LOC104804144, LOC104814646, LOC104811346, LOC104813972, LOC104800469, LOC104802307, LOC104823014, LOC104803856, LOC104826543, LOC104799189, LOC104817909, LOC104801724, LOC104800296, LOC104822185, LOC104817476, LOC104807793, LOC104811393, LOC104822112, LOC104815936, LOC104822973, LOC104798444, LOC104798461,
LOC104808422, LOC104798898, LOC104819254, LOC104798501, LOC104806965, LOC104809523, LOC104806564, LOC104799406, LOC104800792, LOC104813953, LOC104799812, LOC104811527, LOC104819329, LOC104826764, LOC104827145, LOC104811160, LOC104823261, LOC104800705, LOC104804910, LOC104825671, LOC104807063, LOC104801848, LOC104818925, LOC104819267, LOC104815344,
LOC104824854, TRNAG-UCC, LOC104815029, LOC104820180, LOC104805957, LOC104817880, LOC104806502, LOC104816530, LOC104798485, LOC104806353, LOC104808309, LOC104826374, LOC104803411, LOC104818594, LOC104804370, LOC104806562, LOC104823962, LOC104798849, LOC104809625, LOC104802482, LOC104807306, LOC104824051, LOC104813507, LOC104802417, LOC104825761,
LOC104815395, LOC104806844, LOC104803527, LOC104813054, LOC104807428, LOC104804119, LOC104825640, LOC104800708, LOC104809940, LOC104819246, LOC104812452, LOC104802827, LOC104818184, LOC104798901, LOC104801618, LOC104827582, LOC104805721, LOC104800105, LOC104812618, LOC104823857, LOC104822551, LOC104823787, LOC104803168, LOC104809337, LOC104826040,
LOC104827455, LOC104799299, LOC104826903, LOC104807601, LOC104798848, LOC104808227, LOC104816547, LOC104805219, LOC104820317, LOC104812859, LOC104822517, LOC104809622, LOC104798718, LOC104805864, LOC104799643, LOC104825907, LOC104822736, LOC104810421, LOC104817323, LOC104804161, LOC104798835, LOC104813069, LOC104800719, LOC104817027, LOC104817882,
LOC104823143, LOC104813550, LOC104800003, LOC104811070, LOC104813971, LOC104806888, LOC104812348, LOC104812423, LOC104807360, LOC104812860, LOC104806189, LOC104818993, LOC104826261, LOC104818872, LOC104820751, LOC104821690, LOC104802584, LOC104827580, LOC104798525, LOC104822824, LOC104823011, LOC104823504, LOC104819777, LOC104819002, LOC104804373,
LOC104814145, LOC104826793, LOC104817198, LOC104815114, LOC104802005, LOC104813510, LOC104805629, LOC104818479, LOC104800050, LOC104823722, LOC104815265, LOC104827278, LOC104798821, LOC104800161, LOC104820958, LOC104815537, LOC104809752, LOC104821564, LOC104803678, LOC104817474, LOC104820215, LOC104803870, LOC104806478, LOC104827658, LOC104824777,
LOC104820876, LOC104811505, LOC104812651, LOC104806752, LOC104807749, LOC104805746, LOC104821942, LOC104813521, LOC104826309, LOC104798972, LOC104804869, LOC104800706, LOC104805685, LOC104823438, LOC104802992, LOC104823919, LOC104818887, LOC104825676, LOC104815932, LOC104822488, LOC104803586, LOC104818874, LOC104805318, LOC104807323, LOC104810810,
LOC104825919, LOC104819867, LOC104826469, LOC104806307, LOC104809793, LOC104821801, LOC104827203, LOC104800838, LOC104804221, LOC104810811, LOC104810748, LOC104826870, LOC104805381, LOC104800078, LOC104819843, LOC104827600, LOC104804219, LOC104821954, LOC104816948, LOC104806554, LOC104808514, LOC104799761, LOC104818613, LOC104810716, LOC104816865,
LOC104811831, LOC104814984, LOC104806378, LOC104802495, LOC104801047, LOC104816769, LOC104810460, LOC104803043, LOC104821705, LOC104807359, LOC104816481, LOC104803255, LOC104803207

Regulon: LOC104815040 targets
Product: transcription factor HY5
